Path2Models BMID000000142190: Starch and sucrose metabolism
Organism: Mycosphaerella graminicola (strain CBS 115943 / IPO323)
24 reactions and 39 genes.
The model assigns no subsystems; reactions are grouped by the KEGG pathway of their KEGG reaction, so a group may be only a fragment of its pathway. Arrows are two-way because the pipeline did not curate directions.

1. alpha-D-Glucose 6-phosphate ketol-isomerase (MNXR35757_i), EC 5.3.1.9
   beta-D-fructofuranose 6-phosphate(2-) <=> alpha-D-glucose 6-phosphate(2-)  (intracellular)
   Genes: PGI

2. alpha-D-Glucose 1-phosphate 1,6-phosphomutase (MNXR34277_i), EC 5.4.2.10, 5.4.2.2, 5.4.2.5, 5.4.2.6, 5.4.2.8
   alpha-D-glucose 6-phosphate(2-) <=> alpha-D-glucose 1-phosphate(2-)  (intracellular)
   Genes: PGM or MYCGRDRAFT_86654

3. UTP:alpha-D-glucose-1-phosphate uridylyltransferase (MNXR37123_i), EC 2.7.7.9
   H(+) + diphosphate(3-) + UDP-D-glucose(2-) <=> H(+) + UTP (3-) + alpha-D-glucose 1-phosphate(2-)  (intracellular)
   Genes: MYCGRDRAFT_64960

4. 1,4-alpha-D-Glucan:orthophosphate alpha-D-glucosyltransferase (MNXR59323_i), EC 2.4.1.1
   linear maltodextrin + alpha-D-glucose 1-phosphate(2-) <=> starch + phosphate  (intracellular)
   Genes: MYCGRDRAFT_101387

5. Dextrin 6-alpha-D-glucanohydrolase (MNXR59321_i), EC 3.2.1.33
   linear maltodextrin + alpha-D-glucose <=> starch + H2O  (intracellular)
   Genes: MYCGRDRAFT_74222

6. 1,4-alpha-D-Glucan:1,4-alpha-D-glucan 6-alpha-D-(1,4-alpha-D-glucano)-transferase (MNXR59322_i), EC 2.4.1.18
   linear maltodextrin <=> starch  (intracellular)
   Genes: MgGlgB1

7. 1,4-alpha-D-Glucan glucanohydrolase (MNXR14946_i), EC 3.2.1.1
   starch <=> starch + H2O  (intracellular)
   Genes: MgAMY4 or MgAMY2 or MgAMY3 or MgAMY7

8. ATP:alpha-D-glucose 6-phosphotransferase (MNXR14890_i), EC 2.7.1.1, 2.7.1.2
   H(+) + alpha-D-glucose 6-phosphate(2-) + ADP <=> ATP + alpha-D-glucose  (intracellular)
   Genes: HKX1 or HKX2 or GLK1

9. sucrose alpha-glucohydrolase (MNXR11052_i), EC 3.2.1.20, 3.2.1.21, 3.2.1.22, 3.2.1.26, 3.2.1.48
   sucrose + H2O <=> beta-D-fructofuranose + alpha-D-glucose  (intracellular)
   Genes: MgAGL5 or MgAGL6 or MgAGL1 or MgAGL7 or MgSUC1 or MYCGRDRAFT_41016 or MgSUC2.2 or MgSUC3

10. D-Glucoside glucohydrolase (MNXR59493_i), EC 3.2.1.21
   H2O + D-glucoside <=> a primary alcohol + alpha-D-glucose  (intracellular)
   Genes: MgBGL10 or MgBGL9 or MgBGL12 or MgBGL4 or MgBGL6 or MgBGL13 or MgBGL1 or MgBgl8

11. maltose glucohydrolase (MNXR14508_i), EC 3.2.1.20
   maltose + H2O <=> 2 alpha-D-glucose  (intracellular)
   Genes: MgAGL5 or MgAGL6 or MgAGL1 or MgAGL7 or MYCGRDRAFT_74222

12. alpha-D-Glucose 6-phosphate phosphohydrolase (MNXR14892_i), EC 3.1.3.9
   H2O + alpha-D-glucose 6-phosphate(2-) <=> phosphate + alpha-D-glucose  (intracellular)
   Genes: HKX1 or HKX2 or GLK1

13. ATP:D-fructose 6-phosphotransferase (MNXR35952_i), EC 2.7.1.1, 2.7.1.4
   H(+) + ADP + beta-D-fructofuranose 6-phosphate(2-) <=> beta-D-fructofuranose + ATP  (intracellular)
   Genes: HKX1 or HKX2 or GLK1

14. Sucrose 6-phosphate fructohydrolase (MNXR57585_i), EC 3.2.1.26, 3.2.1.-
   H2O + Sucrose 6-phosphate <=> beta-D-fructofuranose + alpha-D-glucose 6-phosphate(2-)  (intracellular)
   Genes: MgSUC1 or MYCGRDRAFT_41016 or MgSUC2.2 or MgSUC3

15. UDPglucose:D-glucose-6-phosphate 1-alpha-D-glucosyltransferase (MNXR59394_i), EC 2.4.1.15
   H(+) + UDP + alpha,alpha-trehalose 6-phosphate(2-) <=> alpha-D-glucose 6-phosphate(2-) + UDP-D-glucose(2-)  (intracellular)
   Genes: MYCGRDRAFT_109721 or MYCGRDRAFT_45397 or MYCGRDRAFT_86672

16. UDP-glucose:NAD+ 6-oxidoreductase (MNXR24865_i), EC 1.1.1.22
   H2O + UDP-D-glucose(2-) + 2 NAD(+) <=> 3 H(+) + 2 NADH(2-) + UDP-alpha-D-glucuronate(3-)  (intracellular)
   Genes: MYCGRDRAFT_75829

17. UDP-glucose:glycogen 4-alpha-D-glucosyltransferase (MNXR59130_i), EC 2.4.1.11
   UDP + linear maltodextrin <=> UDP-D-glucose(2-) + linear maltodextrin  (intracellular)
   Genes: MYCGRDRAFT_74660

18. 1,4-alpha-D-Glucan:1,4-alpha-D-glucan 4-alpha-D-glycosyltransferase (MNXR59801_i), EC 2.4.1.25
   maltose <=> D-glucopyranose + linear maltodextrin  (intracellular)
   Genes: MYCGRDRAFT_74222 or MgAGL5 or MgAGL6 or MgAGL1 or MgAGL7

19. alpha,alpha-trehalose glucohydrolase (MNXR5123_i), EC 3.2.1.28
   alpha,alpha-trehalose + H2O <=> 2 D-glucopyranose  (intracellular)
   Genes: MgNTC2 or NTC1

20. Pectin pectylhydrolase (MNXR35715_i), EC 3.1.1.11
   H2O + a pectin <=> methanol + Pectate  (intracellular)
   Genes: MgPME1

21. cellobiose glucohydrolase (MNXR14507_i), EC 3.2.1.21
   H2O + cellobiose <=> 2 beta-D-glucose  (intracellular)
   Genes: MgBGL10 or MgBGL9 or MgBGL12 or MgBGL4 or MgBGL6 or MgBGL13 or MgBGL1 or MgBgl8

22. 1,4-beta-D-Glucan glucohydrolase (MNXR35780_i), EC 3.2.1.21
   H2O + Cellulose <=> beta-D-glucose + Cellulose  (intracellular)
   Genes: MgBGL10 or MgBGL9 or MgBGL12 or MgBGL4 or MgBGL6 or MgBGL13 or MgBGL1 or MgBgl8

23. Trehalose-6-phosphate phosphohydrolase (MNXR5121_i), EC 3.1.3.12
   H2O + alpha,alpha-trehalose 6-phosphate(2-) <=> alpha,alpha-trehalose + phosphate  (intracellular)
   Genes: MYCGRDRAFT_109721 or MYCGRDRAFT_45397

24. D-xylose xylohydrolase (MNXR14817_i), EC 3.2.1.37
   H2O + 1,4-beta-D-Xylan <=> D-xylose + 1,4-beta-D-Xylan  (intracellular)
   Genes: MgXBX3